Malonyl-CoA biosynthesis in Corallococcus interemptor

Class: Lipid metabolism. Proteins placed by automatic annotation (unreviewed entries).

Sub-pathway: malonyl-CoA from acetyl-CoA
Step 1 of 1: biotin carboxylase (EC 6.3.4.14). Genes: accC (D7X96_31285, A0A3A8QA77)
  N(6)-biotinyl-L-lysyl-[protein] + hydrogencarbonate + ATP = N(6)-carboxybiotinyl-L-lysyl-[protein] + ADP + phosphate + H(+) [RHEA:13501]
Step 1 of 1: acetyl-CoA carboxytransferase (EC 2.1.3.15). Genes: accA (D7X96_06985, A0A3A8QSU5), accD (D7X96_01400, A0A3A8R963)
  N(6)-carboxybiotinyl-L-lysyl-[protein] + acetyl-CoA = N(6)-biotinyl-L-lysyl-[protein] + malonyl-CoA [RHEA:54728]

Not placed at a step:
Other members. Genes: accC (D7X96_37805, A0A3A8PVM1)
